A KEGG organism pathway
Organism: Halobacillus naozhouensis (Prokaryotes > Bacteria > Bacilli > Halobacillus)
The steps and any description are KEGG's general ones. This genome's genes are matched to them by orthology.

[Reaction sequence 1]
Step 1: Chorismate <=> Isochorismate (R01717, EC 5.4.4.2). Catalysed by menaquinone-specific isochorismate synthase: P9989_14385.
Step 2: Isochorismate => 2-Succinyl-5-enolpyruvyl-6-hydroxy-3-cyclohexene-1-carboxylate. Isochorismate + 2-Oxoglutarate <=> 2-Succinyl-5-enolpyruvyl-6-hydroxy-3-cyclohexene-1-carboxylate + CO2 (R08165, EC 2.2.1.9). Catalysed by 2-succinyl-5-enolpyruvyl-6-hydroxy-3-cyclohexene-1-carboxylate synthase: menD (P9989_14380).
Step 3: 2-Succinyl-5-enolpyruvyl-6-hydroxy-3-cyclohexene-1-carboxylate => (1R,6R)-6-Hydroxy-2-succinylcyclohexa-2,4-diene-1-carboxylate. 2-Succinyl-5-enolpyruvyl-6-hydroxy-3-cyclohexene-1-carboxylate <=> (1R,6R)-6-Hydroxy-2-succinylcyclohexa-2,4-diene-1-carboxylate + Pyruvate (R08166, EC 4.2.99.20). Catalysed by 2-succinyl-6-hydroxy-2,4-cyclohexadiene-1-carboxylate synthase: menH (P9989_14375).
Step 4: (1R,6R)-6-Hydroxy-2-succinylcyclohexa-2,4-diene-1-carboxylate => 2-Succinylbenzoate. 2-Succinylbenzoate + H2O <=> (1R,6R)-6-Hydroxy-2-succinylcyclohexa-2,4-diene-1-carboxylate (R04031, EC 4.2.1.113). Catalysed by o-succinylbenzoate synthase: menC (P9989_14360).
Step 5: 2-Succinylbenzoate => 2-Succinylbenzoyl-CoA. ATP + 2-Succinylbenzoate + CoA <=> AMP + Diphosphate + 2-Succinylbenzoyl-CoA (R04030, EC 6.2.1.26). Catalysed by o-succinylbenzoate---CoA ligase: P9989_14365.
Step 6: 2-Succinylbenzoyl-CoA <=> 1,4-Dihydroxy-2-naphthoyl-CoA. 2-Succinylbenzoyl-CoA <=> 1,4-Dihydroxy-2-naphthoyl-CoA + H2O (R07263, EC 4.1.3.36). Catalysed by naphthoate synthase: menB (P9989_14370).
Step 7: 1,4-Dihydroxy-2-naphthoyl-CoA => 1,4-Dihydroxy-2-naphthoate. 1,4-Dihydroxy-2-naphthoyl-CoA + H2O <=> 1,4-Dihydroxy-2-naphthoate + CoA (R07262, EC 3.1.2.28). Catalysed by 1,4-dihydroxy-2-naphthoyl-CoA hydrolase: P9989_14395.
Step 8: 1,4-Dihydroxy-2-naphthoate + all-trans-Polyprenyl diphosphate => Demethylmenaquinol. all-trans-Polyprenyl diphosphate + 1,4-Dihydroxy-2-naphthoate <=> Demethylmenaquinol + Diphosphate + CO2 (R10757, EC 2.5.1.74). Catalysed by 1,4-dihydroxy-2-naphthoate polyprenyltransferase: P9989_14390.
Step 9: Demethylmenaquinol => Menaquinol. Demethylmenaquinol + S-Adenosyl-L-methionine <=> Menaquinol + S-Adenosyl-L-homocysteine (R09736, EC 2.1.1.163). Catalysed by demethylmenaquinone methyltransferase / 2-methoxy-6-polyprenyl-1,4-benzoquinol methylase: P9989_11865.

[Further reactions]
* 2-Methoxy-6-all-trans-polyprenyl-1,4-benzoquinol => 5-Methoxy-2-methyl-3-(all-trans-polyprenyl)benzene-1,4-diol. S-Adenosyl-L-methionine + 2-Methoxy-6-all-trans-polyprenyl-1,4-benzoquinol <=> S-Adenosyl-L-homocysteine + 5-Methoxy-2-methyl-3-(all-trans-polyprenyl)benzene-1,4-diol (R09737, EC 2.1.1.201). Catalysed by demethylmenaquinone methyltransferase / 2-methoxy-6-polyprenyl-1,4-benzoquinol methylase: P9989_11865.
* Phylloquinone => Phylloquinol. Phylloquinone + NADH + H+ <=> Phylloquinol + NAD+ (R03816, EC 1.6.5.2). Catalysed by NAD(P)H dehydrogenase (quinone): wrbA (P9989_11390), wrbA (P9989_02795).
* Menaquinone => Menaquinol. Menaquinone + H+ + NADH <=> Menaquinol + NAD+ (R02964, EC 1.6.5.2). Catalysed by NAD(P)H dehydrogenase (quinone): wrbA.
* 2-Polyprenyl-6-methoxy-1,4-benzoquinone + S-Adenosyl-L-methionine <=> 2-Polyprenyl-3-methyl-6-methoxy-1,4-benzoquinone + S-Adenosyl-L-homocysteine (R08774). Catalysed by demethylmenaquinone methyltransferase / 2-methoxy-6-polyprenyl-1,4-benzoquinol methylase: P9989_11865.

Name of this pathway: Ubiquinone and other terpenoid-quinone biosynthesis - Halobacillus naozhouensis
KEGG pathway hnz00130
Class: Metabolism > Metabolism of cofactors and vitamins

[Modules complete in this genome]
* Menaquinone biosynthesis, chorismate (+ polyprenyl-PP) => menaquinol (M00116)
